# RNA degradation - Candidatus Sulfurimonas marisnigri
KEGG pathway smas03018
Organism: Candidatus Sulfurimonas marisnigri (Prokaryotes > Bacteria > Campylobacterota > Sulfurimonas)
The steps and any description are KEGG's general ones. This genome's genes are matched to them by orthology.
Class: Genetic Information Processing > Folding, sorting and degradation

## Genes
* HUE87_02775: RNA pyrophosphohydrolase [K08311; EC 3.6.1.-]
* eno (HUE87_12080): phosphopyruvate hydratase [K01689; EC 4.2.1.11]
* HUE87_01945: polyribonucleotide nucleotidyltransferase [K00962; EC 2.7.7.8]
* HUE87_00155: DEAD/DEAH box helicase [K11927; EC 5.6.2.7]
* HUE87_03105: DEAD/DEAH box helicase [K11927; EC 5.6.2.7]
* HUE87_06405: DEAD/DEAH box helicase [K11927; EC 5.6.2.7]
* HUE87_09910: VacB/RNase II family 3'-5' exoribonuclease [K12573; EC 3.1.13.1]
* HUE87_10500: DEAD/DEAH box helicase [K05592; EC 5.6.2.7]
* recQ (HUE87_11475): DNA helicase RecQ [K03654; EC 5.6.2.4]
* rho (HUE87_09770): transcription termination factor Rho [K03628]
* rny (HUE87_04895): ribonuclease Y [K18682; EC 3.1.-.-]
* HUE87_12480: ribonuclease J [K12574; EC 3.1.-.-]
* HUE87_00945: 6-phosphofructokinase [K00850; EC 2.7.1.11]
* dnaK (HUE87_02805): molecular chaperone DnaK [K04043]
* groL (HUE87_03225): chaperonin GroEL [K04077; EC 5.6.1.7]
* HUE87_09945: RNA degradosome polyphosphate kinase [K00937; EC 2.7.4.1]
* ppk2 (HUE87_05305): polyphosphate kinase 2 [K22468; EC 2.7.4.34]
* ppk2 (HUE87_11130): polyphosphate kinase 2 [K22468; EC 2.7.4.34]
